Organism: Desulfovibrio piger. Proteins placed by automatic annotation (unreviewed entries).

Sub-pathway: succinate from succinyl-CoA (ligase route)
Step 1 of 1: succinate--CoA ligase (ADP-forming) (EC 6.2.1.5); succinate--CoA ligase (GDP-forming) (EC 6.2.1.4). Genes: sucC (DESPIGER_0259, A0A1K1LBS3), sucD (DESPIGER_0258, A0A1K1LBU4)
  succinate + ATP + CoA = succinyl-CoA + ADP + phosphate [RHEA:17661]
  GTP + succinate + CoA = succinyl-CoA + GDP + phosphate [RHEA:22120]

Pathway: tricarboxylic acid cycle (carbohydrate metabolism) in Desulfovibrio piger.
